# Cell division > DNA replication > preinitiation > MCM replicative DNA helicase complex > component MCM4

Organism: Physcomitrium patens
Source: MapMan bin assignment (MapMan store resource 542)

Genes assigned to this bin (1):
- pp3c19_18510v3.1

Identifier: 13.1.1.2.3
Parent bin: Cell division > DNA replication > preinitiation > MCM replicative DNA helicase complex
